Dimethylallyl diphosphate biosynthesis in Clostridium intestinale URNW

Class: Isoprenoid biosynthesis. Proteins placed by automatic annotation (unreviewed entries).

Sub-pathway: dimethylallyl diphosphate from (2E)-4-hydroxy-3-methylbutenyl diphosphate
Step 1 of 1: 4-hydroxy-3-methylbut-2-enyl diphosphate reductase (EC 1.17.7.4). Genes: ispH (CINTURNW_2069, U2PWI4)
  dimethylallyl diphosphate + 2 oxidized [2Fe-2S]-[ferredoxin] + H2O = (2E)-4-hydroxy-3-methylbut-2-enyl diphosphate + 2 reduced [2Fe-2S]-[ferredoxin] + 2 H(+) [RHEA:24825]
  isopentenyl diphosphate + 2 oxidized [2Fe-2S]-[ferredoxin] + H2O = (2E)-4-hydroxy-3-methylbut-2-enyl diphosphate + 2 reduced [2Fe-2S]-[ferredoxin] + 2 H(+) [RHEA:24488]
